Phytohormone action > jasmonic acid > biosynthesis > oxophytodienoate export protein (JASSY)
Brachypodium distachyon, MapMan bin assignment (PLAZA 5.0)

Identifier: 11.7.1.5
Parent bin: Phytohormone action > jasmonic acid > biosynthesis

Genes assigned to this bin (1):
- LOC100824540 (uncharacterized LOC100824540)
